Propanoate metabolism - Amygdalobacter nucleatus
KEGG pathway anq00640
Organism: Amygdalobacter nucleatus (Prokaryotes > Bacteria > Clostridia > Amygdalobacter)
Genes are placed on KEGG's reference pathway by orthology. The organism may not use every step.
Class: Metabolism > Carbohydrate metabolism

Reactions
* Propanoate <=> Propanoyl-CoA. ATP + Propanoate + CoA <=> ADP + Orthophosphate + Propanoyl-CoA (R00920, EC 6.2.1.13). Catalysed by acetate---CoA ligase (ADP-forming) subunit alpha: PYS63_01690.
* Propanoyl phosphate <=> Propanoyl-CoA. Propanoyl-CoA + Orthophosphate <=> Propanoyl phosphate + CoA (R00921, EC 2.3.1.8). Catalysed by phosphate acetyltransferase: pta (PYS63_00485).
* 2-Oxobutanoate <=> Propanoyl-CoA. 2-Oxobutanoate + CoA <=> Propanoyl-CoA + Formate (R06987, EC 2.3.1.54). Catalysed by formate C-acetyltransferase: pflB (PYS63_05185).
* Propanoate <=> Propanoyl phosphate. ATP + Propanoate <=> ADP + Propanoyl phosphate (R01353, EC 2.7.2.1). Catalysed by acetate kinase: PYS63_00490.
* Glycerone phosphate => Methylglyoxal. Glycerone phosphate <=> Methylglyoxal + Orthophosphate (R01016, EC 4.2.3.3). Catalysed by methylglyoxal synthase: PYS63_03135.
* Propane-1,2-diol <=> (S)-Lactaldehyde. Propane-1,2-diol + NAD+ <=> (S)-Lactaldehyde + NADH + H+ (R02257, EC 1.1.1.77). Catalysed by lactaldehyde reductase: fucO (PYS63_02705).
